MELO3C006016 targets
Cucumis melo, PlantRegMap

Method: promoter scan with the factor's binding motif, no further support

Genes with the motif in their promoter (335):
MELO3C000034, MELO3C000200, MELO3C000443, MELO3C000946, MELO3C000951, MELO3C001049, MELO3C001247, MELO3C001390, MELO3C001433, MELO3C001605, MELO3C001973, MELO3C002077, MELO3C002084, MELO3C002114, MELO3C002374, MELO3C002504, MELO3C002581, MELO3C002674, MELO3C002823, MELO3C002893, MELO3C003015, MELO3C003127, MELO3C003221, MELO3C003305, MELO3C003466,
MELO3C003467, MELO3C003481, MELO3C003557, MELO3C003613, MELO3C003620, MELO3C003671, MELO3C003685, MELO3C003766, MELO3C003869, MELO3C004115, MELO3C004191, MELO3C004251, MELO3C004274, MELO3C004608, MELO3C004716, MELO3C004718, MELO3C004719, MELO3C004784, MELO3C004852, MELO3C004962, MELO3C004990, MELO3C005000, MELO3C005006, MELO3C005040, MELO3C005050,
MELO3C005066, MELO3C005370, MELO3C005400, MELO3C005536, MELO3C005550, MELO3C005636, MELO3C005671, MELO3C005735, MELO3C005795, MELO3C005962, MELO3C006009, MELO3C006158, MELO3C006260, MELO3C006263, MELO3C006264, MELO3C006311, MELO3C006407, MELO3C006569, MELO3C006591, MELO3C006592, MELO3C006611, MELO3C006654, MELO3C006726, MELO3C006811, MELO3C006841,
MELO3C006946, MELO3C007089, MELO3C007155, MELO3C007160, MELO3C007164, MELO3C007197, MELO3C007441, MELO3C007465, MELO3C007466, MELO3C007559, MELO3C007634, MELO3C007677, MELO3C007678, MELO3C007708, MELO3C007732, MELO3C007801, MELO3C007811, MELO3C007813, MELO3C007840, MELO3C007931, MELO3C008222, MELO3C008371, MELO3C008486, MELO3C008487, MELO3C008505,
MELO3C008537, MELO3C008574, MELO3C008652, MELO3C008701, MELO3C008778, MELO3C008826, MELO3C009018, MELO3C009195, MELO3C009219, MELO3C009342, MELO3C009433, MELO3C009479, MELO3C009511, MELO3C009697, MELO3C009811, MELO3C009830, MELO3C009854, MELO3C009881, MELO3C010026, MELO3C010027, MELO3C010074, MELO3C010097, MELO3C010520, MELO3C010542, MELO3C010548,
MELO3C010570, MELO3C010594, MELO3C010736, MELO3C010809, MELO3C010864, MELO3C010878, MELO3C010911, MELO3C010934, MELO3C010941, MELO3C011077, MELO3C011105, MELO3C011122, MELO3C011269, MELO3C011315, MELO3C011358, MELO3C011402, MELO3C011488, MELO3C011499, MELO3C011588, MELO3C011617, MELO3C011652, MELO3C011785, MELO3C011968, MELO3C011982, MELO3C012031,
MELO3C012039, MELO3C012072, MELO3C012136, MELO3C012141, MELO3C012144, MELO3C012361, MELO3C012410, MELO3C012506, MELO3C012756, MELO3C012757, MELO3C012871, MELO3C012937, MELO3C012953, MELO3C013044, MELO3C013053, MELO3C013180, MELO3C013193, MELO3C013195, MELO3C013303, MELO3C013353, MELO3C013435, MELO3C013494, MELO3C013573, MELO3C013788, MELO3C013879,
MELO3C013959, MELO3C014073, MELO3C014316, MELO3C014384, MELO3C014448, MELO3C014577, MELO3C014596, MELO3C014606, MELO3C014720, MELO3C014787, MELO3C014822, MELO3C014881, MELO3C014946, MELO3C015035, MELO3C015046, MELO3C015066, MELO3C015177, MELO3C015191, MELO3C015572, MELO3C015602, MELO3C015732, MELO3C015791, MELO3C015894, MELO3C015961, MELO3C016014,
MELO3C016252, MELO3C016509, MELO3C016706, MELO3C016813, MELO3C016875, MELO3C016965, MELO3C017030, MELO3C017133, MELO3C017211, MELO3C017244, MELO3C017323, MELO3C017453, MELO3C017585, MELO3C017586, MELO3C017642, MELO3C017698, MELO3C017707, MELO3C017783, MELO3C017990, MELO3C017991, MELO3C018003, MELO3C018163, MELO3C018170, MELO3C018201, MELO3C018267,
MELO3C018308, MELO3C018378, MELO3C018465, MELO3C018533, MELO3C018570, MELO3C018602, MELO3C018753, MELO3C018825, MELO3C018902, MELO3C018971, MELO3C019037, MELO3C019123, MELO3C019127, MELO3C019153, MELO3C019356, MELO3C019513, MELO3C019633, MELO3C019638, MELO3C019786, MELO3C019927, MELO3C019964, MELO3C020151, MELO3C020163, MELO3C020179, MELO3C020193,
MELO3C020194, MELO3C020209, MELO3C020319, MELO3C020330, MELO3C020392, MELO3C020652, MELO3C020843, MELO3C020936, MELO3C021024, MELO3C021226, MELO3C021268, MELO3C021292, MELO3C021501, MELO3C021562, MELO3C021877, MELO3C021911, MELO3C021928, MELO3C022056, MELO3C022057, MELO3C022100, MELO3C022102, MELO3C022132, MELO3C022219, MELO3C022579, MELO3C022639,
MELO3C022678, MELO3C022715, MELO3C022926, MELO3C022975, MELO3C023042, MELO3C023137, MELO3C023180, MELO3C023195, MELO3C023296, MELO3C023345, MELO3C023473, MELO3C023523, MELO3C023548, MELO3C023634, MELO3C023636, MELO3C023660, MELO3C023661, MELO3C023767, MELO3C023769, MELO3C023999, MELO3C024016, MELO3C024024, MELO3C024210, MELO3C024360, MELO3C024366,
MELO3C024449, MELO3C024904, MELO3C024950, MELO3C025029, MELO3C025061, MELO3C025134, MELO3C025151, MELO3C025323, MELO3C025387, MELO3C025392, MELO3C025430, MELO3C025436, MELO3C025540, MELO3C025581, MELO3C025594, MELO3C025660, MELO3C025718, MELO3C025861, MELO3C025864, MELO3C025899, MELO3C025983, MELO3C026245, MELO3C026293, MELO3C026316, MELO3C026320,
MELO3C026385, MELO3C026386, MELO3C026427, MELO3C026457, MELO3C026552, MELO3C026901, MELO3C026920, MELO3C026970, MELO3C027065, MELO3C027397
